A KEGG organism pathway
Organism: Tauraco erythrolophus (red-crested turaco) (Eukaryotes > Animals > Birds > other Neoaves)
Derived from the reference map by orthology, which does not show that the pathway is active here.
Only part of this genome's gene assignments is listed here.

Interactions and regulation (reference wiring, genes placed by orthology):
VAMP1/VAMP3/104378457 [VAMP2] activates the complex of SNAP23 + STX1A/STX2/STX3.
VAMP4 activates the complex of SNAP23 + STX1A/STX2/STX3.
VAMP4 activates the complex of STX16 + STX6 + VTI1B/VTI1A.
YKT6 activates the complex of VTI1B/VTI1A + STX8 + STX7.
BET1L/BET1 activates the complex of SEC22B + GOSR2.
SEC22B activates the complex of BNIP1 + USE1 + STX18.

Genes:
STX1A (104374950): syntaxin-1A [K04560]
STX2 (104372935): syntaxin-2 isoform X1 [K08486]
STX3 (104373208): LOW QUALITY PROTEIN: syntaxin-3-like [K08486]
STX19 (104381335): syntaxin-19 [K08487]
STX11 (104381596): syntaxin-11 [K08487]
STX7 (104382764): syntaxin-7 [K08488]
STX16 (104370639): syntaxin-16 [K08489]
STX17 (104383314): syntaxin-17 [K08491]
STX18 (104381789): syntaxin-18 [K08492]
VTI1B (104370889): vesicle transport through interaction with t-SNAREs homolog 1B [K08493]
VTI1A (104372988): vesicle transport through interaction with t-SNAREs homolog 1A [K08493]
GOSR1 (104381087): Golgi SNAP receptor complex member 1 [K08495]
GOSR2 (104370486): Golgi SNAP receptor complex member 2 [K08496]
BNIP1 (104371814): vesicle transport protein SEC20 [K08497]
STX6 (104382176): syntaxin-6 [K08498]
STX8 (104373833): syntaxin-8 [K08501]
BET1L (104381266): LOW QUALITY PROTEIN: BET1-like protein [K08504]
BET1 (104384329): BET1 homolog [K08504]
USE1 (104377709): vesicle transport protein USE1 [K08507]
SNAP23 (104372199): synaptosomal-associated protein 23 isoform X1 [K08508]
SNAP29 (104370022): synaptosomal-associated protein 29 [K08509]
VAMP1 (104371057): vesicle-associated membrane protein 1 [K08510]
VAMP4 (104381055): vesicle-associated membrane protein 4 [K08513]
VAMP7 (104372419): vesicle-associated membrane protein 7 isoform X1 [K08515]
YKT6 (104384480): synaptobrevin homolog YKT6 [K08516]
SEC22B (104381129): vesicle-trafficking protein SEC22b [K08517]
104378457: vesicle-associated membrane protein 2-like [K13504]
VAMP3 (104369822): vesicle-associated membrane protein 3 [K13505]

The pathway described above: SNARE interactions in vesicular transport - Tauraco erythrolophus (red-crested turaco)
KEGG pathway teo04130
Class: Genetic Information Processing > Folding, sorting and degradation
